Organism: Fusarium ambrosium. Proteins placed by automatic annotation (unreviewed entries).

Other members. Genes: CDV31_004353 (A0A428UR38)

Pathway: protein lipoylation via exogenous pathway (protein modification) in Fusarium ambrosium.
